# Cagra.5647s0024 targets

Organism: Capsella grandiflora
Source: PlantRegMap
Method: promoter motif matches that lie in conserved elements or pass the FunTFBS conservation filter

Targets with a functional binding site (FunTFBS) (40):
Cagra.0050s0058, Cagra.0086s0008, Cagra.0147s0022, Cagra.0244s0005, Cagra.0402s0049, Cagra.0562s0057, Cagra.0628s0001, Cagra.0684s0032, Cagra.0716s0070, Cagra.0993s0103, Cagra.0993s0105, Cagra.1111s0008, Cagra.1136s0008, Cagra.11502s0011, Cagra.12113s0007, Cagra.1268s0031, Cagra.1508s0133, Cagra.1511s0001, Cagra.1642s0025, Cagra.1671s0360, Cagra.1735s0007, Cagra.1952s0031, Cagra.2175s0018, Cagra.2175s0019, Cagra.2238s0067,
Cagra.2238s0068, Cagra.2471s0001, Cagra.2515s0025, Cagra.2515s0026, Cagra.2564s0020, Cagra.2799s0001, Cagra.3285s0014, Cagra.3392s0018, Cagra.3706s0047, Cagra.4006s0008, Cagra.4195s0008, Cagra.6594s0027, Cagra.6777s0019, Cagra.7458s0001, Cagra.8452s0006

Targets with a motif in a conserved element (166):
Cagra.3467s0027, Cagra.3166s0039, Cagra.2026s0013, Cagra.3501s0011, Cagra.2098s0029, Cagra.1629s0059, Cagra.2636s0021, Cagra.0179s0043, Cagra.16070s0002, Cagra.1317s0068, Cagra.7055s0009, Cagra.2766s0005, Cagra.0076s0004, Cagra.4348s0003, Cagra.3631s0003, Cagra.0570s0019, Cagra.0569s0017, Cagra.12929s0002, Cagra.3126s0003, Cagra.0114s0052, Cagra.0454s0002, Cagra.0301s0024, Cagra.6943s0020, Cagra.1561s0054, Cagra.4395s0141,
Cagra.1301s0012, Cagra.3706s0045, Cagra.7352s0012, Cagra.1626s0050, Cagra.0179s0021, Cagra.1843s0003, Cagra.0568s0054, Cagra.1317s0061, Cagra.0993s0010, Cagra.6952s0014, Cagra.1632s0029, Cagra.2622s0008, Cagra.4395s0193, Cagra.0666s0023, Cagra.4395s0070, Cagra.25489s0008, Cagra.1742s0024, Cagra.1504s0036, Cagra.0179s0020, Cagra.0086s0001, Cagra.1725s0099, Cagra.3182s0003, Cagra.0210s0014, Cagra.3812s0002, Cagra.0259s0015,
Cagra.1968s0075, Cagra.3166s0005, Cagra.0888s0033, Cagra.0380s0062, Cagra.4169s0015, Cagra.1562s0010, Cagra.3704s0005, Cagra.0612s0102, Cagra.2471s0012, Cagra.1361s0026, Cagra.0612s0091, Cagra.3501s0149, Cagra.1642s0026, Cagra.0612s0071, Cagra.3364s0001, Cagra.0993s0069, Cagra.0448s0009, Cagra.2969s0006, Cagra.3343s0005, Cagra.4153s0018, Cagra.3782s0019, Cagra.7250s0006, Cagra.1080s0001, Cagra.0753s0013, Cagra.1629s0011,
Cagra.2471s0055, Cagra.1642s0054, Cagra.1150s0032, Cagra.8407s0001, Cagra.7352s0004, Cagra.1226s0098, Cagra.1517s0004, Cagra.2564s0006, Cagra.1626s0025, Cagra.3807s0031, Cagra.1317s0067, Cagra.3501s0019, Cagra.6845s0066, Cagra.1742s0001, Cagra.0635s0032, Cagra.15822s0004, Cagra.3181s0022, Cagra.0084s0055, Cagra.0487s0014, Cagra.0016s0001, Cagra.4003s0031, Cagra.2418s0018, Cagra.1664s0001, Cagra.5414s0063, Cagra.0003s0001,
Cagra.0622s0005, Cagra.1681s0006, Cagra.6845s0031, Cagra.1504s0028, Cagra.0050s0056, Cagra.0003s0028, Cagra.0568s0055, Cagra.1889s0009, Cagra.1914s0024, Cagra.0876s0036, Cagra.21986s0008, Cagra.24523s0002, Cagra.2622s0003, Cagra.0844s0035, Cagra.0334s0028, Cagra.0134s0006, Cagra.0487s0008, Cagra.13232s0001, Cagra.0753s0014, Cagra.4395s0194, Cagra.1968s0020, Cagra.2515s0031, Cagra.4538s0007, Cagra.2418s0019, Cagra.1725s0098,
Cagra.16630s0008, Cagra.0887s0005, Cagra.8874s0013, Cagra.1317s0018, Cagra.3631s0004, Cagra.0568s0212, Cagra.0605s0036, Cagra.1725s0097, Cagra.3706s0051, Cagra.0891s0070, Cagra.4686s0007, Cagra.3527s0017, Cagra.1262s0038, Cagra.2991s0007, Cagra.16630s0002, Cagra.0578s0078, Cagra.1642s0053, Cagra.1062s0061, Cagra.6254s0028, Cagra.1626s0024, Cagra.4093s0003, Cagra.1225s0042, Cagra.12696s0003, Cagra.0876s0006, Cagra.12113s0009,
Cagra.3706s0052, Cagra.0086s0004, Cagra.2492s0001, Cagra.3542s0012, Cagra.0179s0044, Cagra.5323s0006, Cagra.12562s0002, Cagra.1226s0001, Cagra.0612s0101, Cagra.1968s0019, Cagra.5017s0014, Cagra.3790s0009, Cagra.2968s0019, Cagra.1262s0037, Cagra.5557s0001, Cagra.1914s0014
